# Caprolactam degradation - Roseobacter fucihabitans
KEGG pathway rfu00930
Organism: Roseobacter fucihabitans (Prokaryotes > Bacteria > Alphaproteobacteria > Roseobacter)
Derived from the reference map by orthology, which does not show that the pathway is active here.
Class: Metabolism > Xenobiotics biodegradation and metabolism

Reactions:
* epsilon-Caprolactone => 6-Hydroxyhexanoic acid. epsilon-Caprolactone + H2O <=> 6-Hydroxyhexanoic acid (R03751, EC 3.1.1.17). Catalysed by gluconolactonase: gnl (ROLI_042410).
* 5-Carboxy-2-pentenoyl-CoA => (3S)-3-Hydroxyadipyl-CoA. 5-Carboxy-2-pentenoyl-CoA + H2O <=> (3S)-3-Hydroxyadipyl-CoA (R06942, EC 4.2.1.17). Catalysed by 3-hydroxyacyl-CoA dehydrogenase / enoyl-CoA hydratase / 3-hydroxybutyryl-CoA epimerase: fadJ_2 (ROLI_032520).
* (3S)-3-Hydroxyadipyl-CoA => 3-Oxoadipyl-CoA. (3S)-3-Hydroxyadipyl-CoA + NAD+ <=> 3-Oxoadipyl-CoA + NADH + H+ (R06941, EC 1.1.1.35). Catalysed by 3-hydroxyacyl-CoA dehydrogenase / enoyl-CoA hydratase / 3-hydroxybutyryl-CoA epimerase: fadJ_2.
* Cyclohexane => Cyclohexanol. Cyclohexane + Oxygen + NADH + H+ <=> Cyclohexanol + NAD+ + H2O (R06945, EC 1.14.15.3). Catalysed by alkane 1-monooxygenase: alkB2 (ROLI_037670).
